# Fatty acid biosynthesis - Leptotrichia sp. oral taxon 498
KEGG pathway leq00061
Organism: Leptotrichia sp. oral taxon 498 (Prokaryotes > Bacteria > Fusobacteriota > Leptotrichia)
Projected from a reference pathway through KEGG orthologs, so not all of it need apply to this organism.
Class: Metabolism > Lipid metabolism

Fatty acid biosynthesis, elongation (module M00083, complete in this genome):
1. Acetyl-[acyl-carrier protein] + Malonyl-[acyl-carrier protein] => Acetoacetyl-[acp]. Acetyl-[acyl-carrier protein] + Malonyl-[acyl-carrier protein] <=> Acetoacetyl-[acp] + CO2 + Acyl-carrier protein (R04355, EC 2.3.1.179). Catalysed by 3-oxoacyl-[acyl-carrier-protein] synthase II: BCB68_10190.
2. Acetoacetyl-[acp] <=> (3R)-3-Hydroxybutanoyl-[acyl-carrier protein]. (3R)-3-Hydroxybutanoyl-[acyl-carrier protein] + NADP+ <=> Acetoacetyl-[acp] + NADPH + H+ (R04533, EC 1.1.1.100). Catalysed by 3-oxoacyl-[acyl-carrier protein] reductase: BCB68_01385, BCB68_06370.
3. (3R)-3-Hydroxybutanoyl-[acyl-carrier protein] <=> But-2-enoyl-[acyl-carrier protein]. (3R)-3-Hydroxybutanoyl-[acyl-carrier protein] <=> But-2-enoyl-[acyl-carrier protein] + H2O (R04428, EC 4.2.1.59). Catalysed by 3-hydroxyacyl-[acyl-carrier-protein] dehydratase: BCB68_09285.
4. But-2-enoyl-[acyl-carrier protein] <=> Butyryl-[acp]. Butyryl-[acp] + NAD+ <=> But-2-enoyl-[acyl-carrier protein] + NADH + H+ (R04429, EC 1.3.1.9). Catalysed by enoyl-[acyl-carrier protein] reductase / trans-2-enoyl-CoA reductase (NAD+): BCB68_09325; enoyl-[acyl-carrier protein] reductase II: BCB68_04480.
5. Butyryl-[acp] + Malonyl-[acyl-carrier protein] => 3-Oxohexanoyl-[acp]. Butyryl-[acp] + Malonyl-[acyl-carrier protein] <=> 3-Oxohexanoyl-[acp] + CO2 + Acyl-carrier protein (R04952, EC 2.3.1.179). Catalysed by 3-oxoacyl-[acyl-carrier-protein] synthase II: BCB68_10190.
6. 3-Oxohexanoyl-[acp] <=> (3R)-3-Hydroxyhexanoyl-[acyl-carrier protein]. (3R)-3-Hydroxyhexanoyl-[acyl-carrier protein] + NADP+ <=> 3-Oxohexanoyl-[acp] + NADPH + H+ (R04953, EC 1.1.1.100). Catalysed by 3-oxoacyl-[acyl-carrier protein] reductase: BCB68_01385, BCB68_06370.
7. (3R)-3-Hydroxyhexanoyl-[acyl-carrier protein] <=> trans-Hex-2-enoyl-[acp]. (3R)-3-Hydroxyhexanoyl-[acyl-carrier protein] <=> trans-Hex-2-enoyl-[acp] + H2O (R04954, EC 4.2.1.59). Catalysed by 3-hydroxyacyl-[acyl-carrier-protein] dehydratase: BCB68_09285.
8. trans-Hex-2-enoyl-[acp] <=> Hexanoyl-[acp]. Hexanoyl-[acp] + NAD+ <=> trans-Hex-2-enoyl-[acp] + NADH + H+ (R04955, EC 1.3.1.9). Catalysed by enoyl-[acyl-carrier protein] reductase / trans-2-enoyl-CoA reductase (NAD+): BCB68_09325; enoyl-[acyl-carrier protein] reductase II: BCB68_04480.
9. Hexanoyl-[acp] + Malonyl-[acyl-carrier protein] => 3-Oxooctanoyl-[acp]. Hexanoyl-[acp] + Malonyl-[acyl-carrier protein] <=> 3-Oxooctanoyl-[acp] + CO2 + Acyl-carrier protein (R04957, EC 2.3.1.179). Catalysed by 3-oxoacyl-[acyl-carrier-protein] synthase II: BCB68_10190.
10. 3-Oxooctanoyl-[acp] <=> (3R)-3-Hydroxyoctanoyl-[acyl-carrier protein]. (3R)-3-Hydroxyoctanoyl-[acyl-carrier protein] + NADP+ <=> 3-Oxooctanoyl-[acp] + NADPH + H+ (R04536, EC 1.1.1.100). Catalysed by 3-oxoacyl-[acyl-carrier protein] reductase: BCB68_01385, BCB68_06370.
11. (3R)-3-Hydroxyoctanoyl-[acyl-carrier protein] <=> trans-Oct-2-enoyl-[acp]. (3R)-3-Hydroxyoctanoyl-[acyl-carrier protein] <=> trans-Oct-2-enoyl-[acp] + H2O (R04537, EC 4.2.1.59). Catalysed by 3-hydroxyacyl-[acyl-carrier-protein] dehydratase: BCB68_09285.
12. trans-Oct-2-enoyl-[acp] <=> Octanoyl-[acp]. Octanoyl-[acp] + NAD+ <=> trans-Oct-2-enoyl-[acp] + NADH + H+ (R04958, EC 1.3.1.9). Catalysed by enoyl-[acyl-carrier protein] reductase / trans-2-enoyl-CoA reductase (NAD+): BCB68_09325; enoyl-[acyl-carrier protein] reductase II: BCB68_04480.
13. Octanoyl-[acp] + Malonyl-[acyl-carrier protein] => 3-Oxodecanoyl-[acp]. Octanoyl-[acp] + Malonyl-[acyl-carrier protein] <=> 3-Oxodecanoyl-[acp] + CO2 + Acyl-carrier protein (R04960, EC 2.3.1.179). Catalysed by 3-oxoacyl-[acyl-carrier-protein] synthase II: BCB68_10190.
14. 3-Oxodecanoyl-[acp] <=> (3R)-3-Hydroxydecanoyl-[acyl-carrier protein]. (3R)-3-Hydroxydecanoyl-[acyl-carrier protein] + NADP+ <=> 3-Oxodecanoyl-[acp] + NADPH (R04534, EC 1.1.1.100). Catalysed by 3-oxoacyl-[acyl-carrier protein] reductase: BCB68_01385, BCB68_06370.
15. (3R)-3-Hydroxydecanoyl-[acyl-carrier protein] <=> trans-Dec-2-enoyl-[acp]. (3R)-3-Hydroxydecanoyl-[acyl-carrier protein] <=> trans-Dec-2-enoyl-[acp] + H2O (R04535, EC 4.2.1.59). Catalysed by 3-hydroxyacyl-[acyl-carrier-protein] dehydratase: BCB68_09285.
16. trans-Dec-2-enoyl-[acp] <=> Decanoyl-[acp]. Decanoyl-[acp] + NAD+ <=> trans-Dec-2-enoyl-[acp] + NADH + H+ (R04961, EC 1.3.1.9). Catalysed by enoyl-[acyl-carrier protein] reductase / trans-2-enoyl-CoA reductase (NAD+): BCB68_09325; enoyl-[acyl-carrier protein] reductase II: BCB68_04480.
17. Decanoyl-[acp] + Malonyl-[acyl-carrier protein] => 3-Oxododecanoyl-[acp]. Decanoyl-[acp] + Malonyl-[acyl-carrier protein] <=> 3-Oxododecanoyl-[acp] + CO2 + Acyl-carrier protein (R04963, EC 2.3.1.179). Catalysed by 3-oxoacyl-[acyl-carrier-protein] synthase II: BCB68_10190.
18. 3-Oxododecanoyl-[acp] <=> (3R)-3-Hydroxydodecanoyl-[acyl-carrier protein]. (3R)-3-Hydroxydodecanoyl-[acyl-carrier protein] + NADP+ <=> 3-Oxododecanoyl-[acp] + NADPH + H+ (R04964, EC 1.1.1.100). Catalysed by 3-oxoacyl-[acyl-carrier protein] reductase: BCB68_01385, BCB68_06370.
19. (3R)-3-Hydroxydodecanoyl-[acyl-carrier protein] <=> trans-Dodec-2-enoyl-[acp]. (3R)-3-Hydroxydodecanoyl-[acyl-carrier protein] <=> trans-Dodec-2-enoyl-[acp] + H2O (R04965, EC 4.2.1.59). Catalysed by 3-hydroxyacyl-[acyl-carrier-protein] dehydratase: BCB68_09285.
20. trans-Dodec-2-enoyl-[acp] <=> Dodecanoyl-[acyl-carrier protein]. Dodecanoyl-[acyl-carrier protein] + NAD+ <=> trans-Dodec-2-enoyl-[acp] + NADH + H+ (R04724, EC 1.3.1.9). Catalysed by enoyl-[acyl-carrier protein] reductase / trans-2-enoyl-CoA reductase (NAD+): BCB68_09325; enoyl-[acyl-carrier protein] reductase II: BCB68_04480.
21. Dodecanoyl-[acyl-carrier protein] + Malonyl-[acyl-carrier protein] => 3-Oxotetradecanoyl-[acp]. Dodecanoyl-[acyl-carrier protein] + Malonyl-[acyl-carrier protein] <=> 3-Oxotetradecanoyl-[acp] + CO2 + Acyl-carrier protein (R04726, EC 2.3.1.179). Catalysed by 3-oxoacyl-[acyl-carrier-protein] synthase II: BCB68_10190.
22. 3-Oxotetradecanoyl-[acp] <=> (3R)-3-Hydroxytetradecanoyl-[acyl-carrier protein]. (3R)-3-Hydroxytetradecanoyl-[acyl-carrier protein] + NADP+ <=> 3-Oxotetradecanoyl-[acp] + NADPH + H+ (R04566, EC 1.1.1.100). Catalysed by 3-oxoacyl-[acyl-carrier protein] reductase: BCB68_01385, BCB68_06370.
23. (3R)-3-Hydroxytetradecanoyl-[acyl-carrier protein] <=> trans-Tetradec-2-enoyl-[acp]. (3R)-3-Hydroxytetradecanoyl-[acyl-carrier protein] <=> trans-Tetradec-2-enoyl-[acp] + H2O (R04568, EC 4.2.1.59). Catalysed by 3-hydroxyacyl-[acyl-carrier-protein] dehydratase: BCB68_09285.
24. trans-Tetradec-2-enoyl-[acp] <=> Tetradecanoyl-[acp]. Tetradecanoyl-[acp] + NAD+ <=> trans-Tetradec-2-enoyl-[acp] + NADH + H+ (R04966, EC 1.3.1.9). Catalysed by enoyl-[acyl-carrier protein] reductase / trans-2-enoyl-CoA reductase (NAD+): BCB68_09325; enoyl-[acyl-carrier protein] reductase II: BCB68_04480.
25. Tetradecanoyl-[acp] + Malonyl-[acyl-carrier protein] => 3-Oxohexadecanoyl-[acp]. Tetradecanoyl-[acp] + Malonyl-[acyl-carrier protein] <=> 3-Oxohexadecanoyl-[acp] + CO2 + Acyl-carrier protein (R04968, EC 2.3.1.179). Catalysed by 3-oxoacyl-[acyl-carrier-protein] synthase II: BCB68_10190.
26. 3-Oxohexadecanoyl-[acp] <=> (3R)-3-Hydroxypalmitoyl-[acyl-carrier protein]. (3R)-3-Hydroxypalmitoyl-[acyl-carrier protein] + NADP+ <=> 3-Oxohexadecanoyl-[acp] + NADPH + H+ (R04543, EC 1.1.1.100). Catalysed by 3-oxoacyl-[acyl-carrier protein] reductase: BCB68_01385, BCB68_06370.
27. (3R)-3-Hydroxypalmitoyl-[acyl-carrier protein] <=> trans-Hexadec-2-enoyl-[acp]. (3R)-3-Hydroxypalmitoyl-[acyl-carrier protein] <=> trans-Hexadec-2-enoyl-[acp] + H2O (R04544, EC 4.2.1.59). Catalysed by 3-hydroxyacyl-[acyl-carrier-protein] dehydratase: BCB68_09285.
28. trans-Hexadec-2-enoyl-[acp] <=> Hexadecanoyl-[acp]. Hexadecanoyl-[acp] + NAD+ <=> trans-Hexadec-2-enoyl-[acp] + NADH + H+ (R04969, EC 1.3.1.9). Catalysed by enoyl-[acyl-carrier protein] reductase / trans-2-enoyl-CoA reductase (NAD+): BCB68_09325; enoyl-[acyl-carrier protein] reductase II: BCB68_04480.

Fatty acid biosynthesis, initiation (module M00082, complete in this genome):
1. Acetyl-CoA <=> Malonyl-CoA. ATP + Acetyl-CoA + HCO3- <=> ADP + Orthophosphate + Malonyl-CoA (R00742, EC 6.4.1.2). Catalysed by acetyl-CoA carboxylase, biotin carboxylase subunit: BCB68_00490; acetyl-CoA carboxylase carboxyl transferase subunit alpha: BCB68_00050; acetyl-CoA carboxylase carboxyl transferase subunit beta: BCB68_00055; acetyl-CoA carboxylase biotin carboxyl carrier protein: BCB68_00495, BCB68_05045.
2. Malonyl-CoA => Malonyl-[acyl-carrier protein]. Malonyl-CoA + Acyl-carrier protein <=> CoA + Malonyl-[acyl-carrier protein] (R01626, EC 2.3.1.39). Catalysed by [acyl-carrier-protein] S-malonyltransferase: BCB68_10200.
3. From the substrate of step 1: Acetyl-CoA => Acetyl-[acyl-carrier protein]. Reaction R01624. No gene is listed for this step.
4. Acetyl-[acyl-carrier protein] + Malonyl-[acyl-carrier protein] => Acetoacetyl-[acp]. Reaction R04355 (BCB68_10190), as in step 1 of module M00083.
  Alternative to steps 3-4: Acetyl-CoA + Malonyl-[acyl-carrier protein] => Acetoacetyl-[acp]. Acetyl-CoA + Malonyl-[acyl-carrier protein] <=> Acetoacetyl-[acp] + CoA + CO2 (R10707, EC 2.3.1.180). Catalysed by 3-oxoacyl-[acyl-carrier-protein] synthase III: BCB68_10210.

Further reactions:
  Hexadecanoic acid => Palmitoyl-CoA. ATP + Hexadecanoic acid + CoA <=> AMP + Palmitoyl-CoA + Diphosphate (R01280, EC 6.2.1.3). Catalysed by long-chain-fatty-acid---CoA ligase: BCB68_04335.
  Acyl-[acyl-carrier protein] + Malonyl-[acyl-carrier protein] => 3-Oxoacyl-[acyl-carrier protein]. Acyl-[acyl-carrier protein] + Malonyl-[acyl-carrier protein] <=> 3-Oxoacyl-[acyl-carrier protein] + CO2 + Acyl-carrier protein (R02768, EC 2.3.1.179). Catalysed by 3-oxoacyl-[acyl-carrier-protein] synthase II: BCB68_10190.
  3-Oxoacyl-[acyl-carrier protein] <=> (3R)-3-Hydroxyacyl-[acyl-carrier protein]. (3R)-3-Hydroxyacyl-[acyl-carrier protein] + NADP+ <=> 3-Oxoacyl-[acyl-carrier protein] + NADPH + H+ (R02767, EC 1.1.1.100). Catalysed by 3-oxoacyl-[acyl-carrier protein] reductase: BCB68_01385, BCB68_06370.
  (3R)-3-Hydroxyacyl-[acyl-carrier protein] <=> trans-2,3-Dehydroacyl-[acyl-carrier protein]. (3R)-3-Hydroxyacyl-[acyl-carrier protein] <=> trans-2,3-Dehydroacyl-[acyl-carrier protein] + H2O (R10208, EC 4.2.1.59). Catalysed by 3-hydroxyacyl-[acyl-carrier-protein] dehydratase: BCB68_09285.
  trans-2,3-Dehydroacyl-[acyl-carrier protein] <=> Acyl-[acyl-carrier protein]. Acyl-[acyl-carrier protein] + NAD+ <=> trans-2,3-Dehydroacyl-[acyl-carrier protein] + NADH + H+ (R01403, EC 1.3.1.9). Catalysed by enoyl-[acyl-carrier protein] reductase / trans-2-enoyl-CoA reductase (NAD+): BCB68_09325; enoyl-[acyl-carrier protein] reductase II: BCB68_04480.
  Hexadecanoyl-[acp] + Malonyl-[acyl-carrier protein] => 3-Oxostearoyl-[acp]. Hexadecanoyl-[acp] + Malonyl-[acyl-carrier protein] <=> 3-Oxostearoyl-[acp] + Acyl-carrier protein + CO2 (R07762, EC 2.3.1.179). Catalysed by 3-oxoacyl-[acyl-carrier-protein] synthase II: BCB68_10190.
  3-Oxostearoyl-[acp] <=> (3R)-3-Hydroxyoctadecanoyl-[acyl-carrier protein]. 3-Oxostearoyl-[acp] + NADPH + H+ <=> (3R)-3-Hydroxyoctadecanoyl-[acyl-carrier protein] + NADP+ (R07763, EC 1.1.1.100). Catalysed by 3-oxoacyl-[acyl-carrier protein] reductase: BCB68_01385, BCB68_06370.
  (3R)-3-Hydroxyoctadecanoyl-[acyl-carrier protein] <=> (2E)-Octadecenoyl-[acp]. (3R)-3-Hydroxyoctadecanoyl-[acyl-carrier protein] <=> (2E)-Octadecenoyl-[acp] + H2O (R07764, EC 2.3.1.-, 4.2.1.-). Catalysed by 3-hydroxyacyl-[acyl-carrier-protein] dehydratase: BCB68_09285.
  (2E)-Octadecenoyl-[acp] <=> Octadecanoyl-[acyl-carrier protein]. (2E)-Octadecenoyl-[acp] + NADH + H+ <=> Octadecanoyl-[acyl-carrier protein] + NAD+ (R07765, EC 1.3.1.9). Catalysed by enoyl-[acyl-carrier protein] reductase II: BCB68_04480.
  Long-chain fatty acid => Long-chain acyl-CoA. ATP + Long-chain fatty acid + CoA <=> AMP + Diphosphate + Long-chain acyl-CoA (R00390, EC 6.2.1.3). Catalysed by long-chain-fatty-acid---CoA ligase: BCB68_04335.

Other genes on the map:
  BCB68_10195: acyl carrier protein [K02078]

Compounds on the reference map, across all species:
Acetyl-CoA; Malonyl-CoA; Palmitoyl-CoA; Acyl-[acyl-carrier protein]; Acyl-carrier protein; Hexadecanoic acid; Malonate; Long-chain fatty acid; 3-Oxoacyl-[acyl-carrier protein]; trans-2,3-Dehydroacyl-[acyl-carrier protein]; (9Z)-Octadecenoic acid; Oleoyl-[acyl-carrier protein]; Malonyl-[acyl-carrier protein]; (3R)-3-Hydroxyacyl-[acyl-carrier protein]; Octadecanoic acid; Decanoic acid; Dodecanoic acid; Long-chain acyl-CoA; Acetyl-[acyl-carrier protein]; Octadecanoyl-[acyl-carrier protein]; cis-Dec-3-enoyl-[acp]; But-2-enoyl-[acyl-carrier protein]; (3R)-3-Hydroxybutanoyl-[acyl-carrier protein]; (3R)-3-Hydroxydecanoyl-[acyl-carrier protein]; (3R)-3-Hydroxyoctanoyl-[acyl-carrier protein]; (3R)-3-Hydroxypalmitoyl-[acyl-carrier protein]; (3R)-3-Hydroxytetradecanoyl-[acyl-carrier protein]; Dodecanoyl-[acyl-carrier protein]; Acetoacetyl-[acp]; Butyryl-[acp]; 3-Oxohexanoyl-[acp]; (3R)-3-Hydroxyhexanoyl-[acyl-carrier protein]; trans-Hex-2-enoyl-[acp]; Hexanoyl-[acp]; 3-Oxooctanoyl-[acp]; trans-Oct-2-enoyl-[acp]; Octanoyl-[acp]; 3-Oxodecanoyl-[acp]; trans-Dec-2-enoyl-[acp]; Decanoyl-[acp]; 3-Oxododecanoyl-[acp]; (3R)-3-Hydroxydodecanoyl-[acyl-carrier protein]; trans-Dodec-2-enoyl-[acp]; 3-Oxotetradecanoyl-[acp]; trans-Tetradec-2-enoyl-[acp]; Tetradecanoyl-[acp]; 3-Oxohexadecanoyl-[acp]; trans-Hexadec-2-enoyl-[acp]; Hexadecanoyl-[acp]; Octanoic acid; Tetradecanoic acid; (9Z)-Hexadecenoic acid; 3-Oxostearoyl-[acp]; (3R)-3-Hydroxyoctadecanoyl-[acyl-carrier protein]; (2E)-Octadecenoyl-[acp]; Hexadecenoyl-[acyl-carrier protein]; Long-chain acyl-[acyl-carrier protein]; n-7 Unsaturated acyl-[acyl-carrier protein]

Modules complete in this genome:
  beta-Oxidation, acyl-CoA synthesis (M00086)
  Fatty acid biosynthesis, initiation (M00082)
  Fatty acid biosynthesis, elongation (M00083)

Related pathways:
  Citrate cycle (TCA cycle); Fatty acid degradation; Glycerolipid metabolism; Glycerophospholipid metabolism; Pyruvate metabolism
